One subsystem of Path2Models BMID000000142187, a genome-scale metabolic model of Clavibacter michiganensis subsp. nebraskensis NCPPB 2581: 10 reactions and 9 genes.
The model assigns no subsystems; reactions are grouped by the KEGG pathway of their KEGG reaction, so a group may be only a fragment of its pathway. Arrows are two-way because the pipeline did not curate directions.

reaction | equation | compartment | EC | gene rule | PMID
D-Ribulose-5-phosphate 3-epimerase | D-xylulose 5-phosphate(2-) <=> D-ribulose 5-phosphate(2-) | intracellular | 5.1.3.1 | rpe | -
ATP:D-ribulose 5-phosphotransferase | H(+) + D-ribulose 5-phosphate(2-) + ADP <=> ATP + D-Ribulose | intracellular | 2.7.1.16, 2.7.1.47 | araB | -
L-Arabinose aldose-ketose-isomerase | L-arabinopyranose <=> L-Ribulose | intracellular | 5.3.1.4 | araA | -
ATP:L-ribulose 5-phosphotransferase | H(+) + ADP + L-ribulose 5-phosphate(2-) <=> L-Ribulose + ATP | intracellular | 2.7.1.16 | araB | -
L-ribulose-5-phosphate 4-epimerase | D-xylulose 5-phosphate(2-) <=> L-ribulose 5-phosphate(2-) | intracellular | 5.1.3.4 | CMN_RS04070 | -
ATP:D-xylulose 5-phosphotransferase | H(+) + D-xylulose 5-phosphate(2-) + ADP <=> ATP + D-Xylulose | intracellular | 2.7.1.17 | xylB | -
D-xylose aldose-ketose-isomerase | D-xylose <=> D-Xylulose | intracellular | 5.3.1.5 | xylA | -
UTP:alpha-D-glucose-1-phosphate uridylyltransferase | H(+) + diphosphate(3-) + UDP-D-glucose(2-) <=> H(+) + UTP (3-) + alpha-D-glucose 1-phosphate(2-) | intracellular | 2.7.7.9 | galU | -
UDP-glucose:NAD+ 6-oxidoreductase | H2O + UDP-D-glucose(2-) + 2 NAD(+) <=> 3 H(+) + 2 NADH(2-) + UDP-alpha-D-glucuronate(3-) | intracellular | 1.1.1.22 | CMN_RS06885 | -
(1->4)-alpha-D-galacturonan reducing-end-disaccharide-lyase | 4-(4-deoxy-alpha-D-gluc-4-enuronosyl)-D-galacturonate + Pectate <=> Pectate | intracellular | 4.2.2.2, 4.2.2.9 | CMN_RS13120 | -

Subsystem: Pentose and glucuronate interconversions